Chromatin organisation > histone chaperone activities > CAF1 histone chaperone complex > component CAF1b/FAS2
Cucumis sativus L., MapMan bin assignment (PLAZA 5.0)

Identifier: 12.2.1.2
Parent bin: Chromatin organisation > histone chaperone activities > CAF1 histone chaperone complex

Genes assigned to this bin (1):
- CsaV3_6G041720
